Protoporphyrin-IX biosynthesis in Nocardia vermiculata

Class: Porphyrin-containing compound metabolism. Proteins placed by automatic annotation (unreviewed entries).

Sub-pathway: 5-aminolevulinate from L-glutamyl-tRNA(Glu)
Step 1 of 2: glutamyl-tRNA reductase (EC 1.2.1.70). Genes: hemA (HGA08_28775, A0A846Y8L0)
  (S)-4-amino-5-oxopentanoate + tRNA(Glu) + NADP(+) = L-glutamyl-tRNA(Glu) + NADPH + H(+) [RHEA:12344]
Step 2 of 2: glutamate-1-semialdehyde 2,1-aminomutase (EC 5.4.3.8). Genes: hemL (HGA08_28820, A0A846Y8M7)
  (S)-4-amino-5-oxopentanoate = 5-aminolevulinate [RHEA:14265]

Sub-pathway: coproporphyrinogen-III from 5-aminolevulinate
Step 1 of 4: porphobilinogen synthase (EC 4.2.1.24). Genes: hemB (HGA08_28795, A0A846Y3U9)
  2 5-aminolevulinate = porphobilinogen + 2 H2O + H(+) [RHEA:24064]
Step 4 of 4: uroporphyrinogen decarboxylase (EC 4.1.1.37). Genes: hemE (HGA08_15440, A0A846XWW2)
  uroporphyrinogen III + 4 H(+) = coproporphyrinogen III + 4 CO2 [RHEA:19865]
